RNA degradation - Bacteroidales bacterium CF
KEGG pathway bacc03018
Organism: Bacteroidales bacterium CF (Prokaryotes > Bacteria > Bacteroidota > unclassified Bacteroidales)
Projected from a reference pathway through KEGG orthologs, so not all of it need apply to this organism.
Class: Genetic Information Processing > Folding, sorting and degradation

[Genes]
  eno (BRDCF_p778): Enolase [K01689; EC 4.2.1.11]
  pnp (BRDCF_p338): Polyribonucleotide nucleotidyltransferase [K00962; EC 2.7.7.8]
  rhlE (BRDCF_p1712): ATP-dependent RNA helicase rhlE [K11927; EC 5.6.2.7]
  rnr (BRDCF_p2208): Ribonuclease R [K12573; EC 3.1.13.1]
  cshA (BRDCF_p857): DEAD-box ATP-dependent RNA helicase CshA [K05592; EC 5.6.2.7]
  recQ (BRDCF_p474): ATP-dependent DNA helicase recQ [K03654; EC 5.6.2.4]
  BRDCF_p1007: ATP-dependent DNA helicase recQ [K03654; EC 5.6.2.4]
  rho (BRDCF_p1378): Transcription termination factor Rho [K03628]
  BRDCF_p990: 2',3'-cyclic-nucleotide 2'-phosphodiesterase [K18682; EC 3.1.-.-]
  BRDCF_p1951: hypothetical protein [K12574; EC 3.1.-.-]
  pfkA2 (BRDCF_p227): 6-phosphofructokinase 2 [K00850; EC 2.7.1.11]
  dnaK (BRDCF_p803): Chaperone protein DnaK [K04043]
  BRDCF_p2184: Heat shock protein 60 family chaperone GroEL [K04077; EC 5.6.1.7]
  cca (BRDCF_p527): Multifunctional CCA protein [K00970; EC 2.7.7.19]
